S-adenosyl-L-methionine biosynthesis in Peribacillus deserti

Class: Amino-acid biosynthesis. Proteins placed by automatic annotation (unreviewed entries).

Sub-pathway: S-adenosyl-L-methionine from L-methionine
Step 1 of 1: methionine adenosyltransferase (EC 2.5.1.6). Genes: metK (CUU66_13875, A0A2N5M4J4)
  L-methionine + ATP + H2O = S-adenosyl-L-methionine + phosphate + diphosphate [RHEA:21080]
